Tetrahydrofolate biosynthesis in Helicobacter magdeburgensis

Class: Cofactor biosynthesis. Proteins placed by automatic annotation (unreviewed entries).

Other members. Genes: folK (LS74_002865, A0A4U8T197)
